Organism: Fontibacillus panacisegetis. Proteins placed by automatic annotation (unreviewed entries).

Sub-pathway: GMP from XMP (L-Gln route)
Step 1 of 1: GMP synthase (glutamine-hydrolyzing) (EC 6.3.5.2). Genes: guaA (SAMN04488542_12224, A0A1G7QFZ6), guaA (FHR92_003997, A0A7W3XT86)
  XMP + L-glutamine + ATP + H2O = GMP + L-glutamate + AMP + diphosphate + 2 H(+) [RHEA:11680]

Pathway: GMP biosynthesis (purine metabolism) in Fontibacillus panacisegetis.
